Ligand: SIGLEC1
Organism: Ovis aries

Receptors in cell-cell communication lists:
1. ENSOARG00020019988: listed by ConnectomeDB2025; inferred from the human pair; PMID 11238599